Ribosome 30S subunit in Chlorobaculum tepidum TLS

Genome GCF_000006985.1 (Chlorobiota); 21 of 21 orthologous groups present.

- RpsA, Ribosomal protein S1 (COG0539): AYT24_RS01425 (WP_010931980.1, 583 aa)
- RpsB, Ribosomal protein S2 (COG0052): AYT24_RS08045 (WP_010933441.1, 249 aa)
- RpsC, Ribosomal protein S3 (COG0092): AYT24_RS09905 (WP_010933836.1, 253 aa)
- RpsD, Ribosomal protein S4 or related protein (COG0522): AYT24_RS09800 (WP_010933816.1, 203 aa)
- RpsE, Ribosomal protein S5 (COG0098): AYT24_RS09845 (WP_010933825.1, 172 aa)
- RpsF, Ribosomal protein S6 (COG0360): AYT24_RS09650 (WP_010933789.1, 131 aa)
- RpsG, Ribosomal protein S7 (COG0049): AYT24_RS09955 (WP_010933846.1, 156 aa)
- RpsH, Ribosomal protein S8 (COG0096): AYT24_RS09860 (WP_010933828.1, 131 aa)
- RpsI, Ribosomal protein S9 (COG0103): AYT24_RS08050 (WP_010933442.1, 129 aa)
- RpsJ, Ribosomal protein S10 (COG0051): AYT24_RS09940 (WP_010933843.1, 103 aa)
- RpsK, Ribosomal protein S11 (COG0100): AYT24_RS09805 (WP_010933817.1, 127 aa)
- RpsL, Ribosomal protein S12 (COG0048): AYT24_RS09960 (WP_010933847.1, 132 aa)
- RpsM, Ribosomal protein S13 (COG0099): AYT24_RS09810 (WP_010933818.1, 125 aa)
- RpsN, Ribosomal protein S14 (COG0199): AYT24_RS09865 (WP_010933829.1, 89 aa)
- RpsO, Ribosomal protein S15P/S13E (COG0184): AYT24_RS01210 (WP_010931937.1, 89 aa)
- RpsP, Ribosomal protein S16 (COG0228): AYT24_RS05280 (WP_010932838.1, 134 aa)
- RpsQ, Ribosomal protein S17 (COG0186): AYT24_RS09890 (WP_010933833.1, 89 aa)
- RpsR, Ribosomal protein S18 (COG0238): AYT24_RS09640 (WP_164927162.1, 87 aa)
- RpsS, Ribosomal protein S19 (COG0185): AYT24_RS09915 (WP_010933838.1, 98 aa)
- RpsT, Ribosomal protein S20 (COG0268): AYT24_RS01290 (WP_010931953.1, 92 aa)
- RpsU, Ribosomal protein S21 (COG0828): AYT24_RS08670 (WP_010933577.1, 65 aa)
